LysP
Organism: Drosophila melanogaster
Protein name: Lysozyme P

Receptors in cell-cell communication lists:
ItgaPS4 (Integrin alpha-PS4): listed by FlyPhoneDB2; other; moderate rank; prediction